1,4-dihydroxy-2-naphthoate biosynthesis in Deinococcus deserti VCD115

Class: Quinol/quinone metabolism. Proteins placed by automatic annotation (unreviewed entries).

Other members. Genes: Deide_03010 (C1CZ82)
